A KEGG organism pathway
Organism: Staphylococcus condimenti (Prokaryotes > Bacteria > Bacilli > Staphylococcus)
Genes are placed on KEGG's reference pathway by orthology. The organism may not use every step.

Reaction sequence 1
(1) Acetyl-[acyl-carrier protein] + Malonyl-[acyl-carrier protein] => Acetoacetyl-[acp]. Acetyl-[acyl-carrier protein] + Malonyl-[acyl-carrier protein] <=> Acetoacetyl-[acp] + CO2 + Acyl-carrier protein (R04355, EC 2.3.1.179). Catalysed by 3-oxoacyl-[acyl-carrier-protein] synthase II: A4G25_04995.
(2) Acetoacetyl-[acp] <=> (3R)-3-Hydroxybutanoyl-[acyl-carrier protein]. (3R)-3-Hydroxybutanoyl-[acyl-carrier protein] + NADP+ <=> Acetoacetyl-[acp] + NADPH + H+ (R04533, EC 1.1.1.100). Catalysed by 3-oxoacyl-[acyl-carrier protein] reductase: A4G25_02835, A4G25_03115, A4G25_08100, A4G25_08730, A4G25_08765.
(3) (3R)-3-Hydroxybutanoyl-[acyl-carrier protein] <=> But-2-enoyl-[acyl-carrier protein]. (3R)-3-Hydroxybutanoyl-[acyl-carrier protein] <=> But-2-enoyl-[acyl-carrier protein] + H2O (R04428, EC 4.2.1.59). Catalysed by 3-hydroxyacyl-[acyl-carrier-protein] dehydratase: A4G25_12160.
(4) But-2-enoyl-[acyl-carrier protein] <=> Butyryl-[acp]. Butyryl-[acp] + NAD+ <=> But-2-enoyl-[acyl-carrier protein] + NADH + H+ (R04429, EC 1.3.1.9). Catalysed by enoyl-[acyl-carrier protein] reductase I: A4G25_04870. Alternatively: Butyryl-[acp] + NADP+ <=> But-2-enoyl-[acyl-carrier protein] + NADPH + H+ (R04430, EC 1.3.1.10). Catalysed by enoyl-[acyl-carrier protein] reductase I: A4G25_04870.
(5) Butyryl-[acp] + Malonyl-[acyl-carrier protein] => 3-Oxohexanoyl-[acp]. Butyryl-[acp] + Malonyl-[acyl-carrier protein] <=> 3-Oxohexanoyl-[acp] + CO2 + Acyl-carrier protein (R04952, EC 2.3.1.179). Catalysed by 3-oxoacyl-[acyl-carrier-protein] synthase II: A4G25_04995.
(6) 3-Oxohexanoyl-[acp] <=> (3R)-3-Hydroxyhexanoyl-[acyl-carrier protein]. (3R)-3-Hydroxyhexanoyl-[acyl-carrier protein] + NADP+ <=> 3-Oxohexanoyl-[acp] + NADPH + H+ (R04953, EC 1.1.1.100). Catalysed by 3-oxoacyl-[acyl-carrier protein] reductase: A4G25_02835, A4G25_03115, A4G25_08100, A4G25_08730, A4G25_08765.
(7) (3R)-3-Hydroxyhexanoyl-[acyl-carrier protein] <=> trans-Hex-2-enoyl-[acp]. (3R)-3-Hydroxyhexanoyl-[acyl-carrier protein] <=> trans-Hex-2-enoyl-[acp] + H2O (R04954, EC 4.2.1.59). Catalysed by 3-hydroxyacyl-[acyl-carrier-protein] dehydratase: A4G25_12160.
(8) trans-Hex-2-enoyl-[acp] <=> Hexanoyl-[acp]. Hexanoyl-[acp] + NAD+ <=> trans-Hex-2-enoyl-[acp] + NADH + H+ (R04955, EC 1.3.1.9). Catalysed by enoyl-[acyl-carrier protein] reductase I: A4G25_04870. Alternatively: Hexanoyl-[acp] + NADP+ <=> trans-Hex-2-enoyl-[acp] + NADPH + H+ (R04956, EC 1.3.1.10). Catalysed by enoyl-[acyl-carrier protein] reductase I: A4G25_04870.
(9) Hexanoyl-[acp] + Malonyl-[acyl-carrier protein] => 3-Oxooctanoyl-[acp]. Hexanoyl-[acp] + Malonyl-[acyl-carrier protein] <=> 3-Oxooctanoyl-[acp] + CO2 + Acyl-carrier protein (R04957, EC 2.3.1.179). Catalysed by 3-oxoacyl-[acyl-carrier-protein] synthase II: A4G25_04995.
(10) 3-Oxooctanoyl-[acp] <=> (3R)-3-Hydroxyoctanoyl-[acyl-carrier protein]. (3R)-3-Hydroxyoctanoyl-[acyl-carrier protein] + NADP+ <=> 3-Oxooctanoyl-[acp] + NADPH + H+ (R04536, EC 1.1.1.100). Catalysed by 3-oxoacyl-[acyl-carrier protein] reductase: A4G25_02835, A4G25_03115, A4G25_08100, A4G25_08730, A4G25_08765.
(11) (3R)-3-Hydroxyoctanoyl-[acyl-carrier protein] <=> trans-Oct-2-enoyl-[acp]. (3R)-3-Hydroxyoctanoyl-[acyl-carrier protein] <=> trans-Oct-2-enoyl-[acp] + H2O (R04537, EC 4.2.1.59). Catalysed by 3-hydroxyacyl-[acyl-carrier-protein] dehydratase: A4G25_12160.
(12) trans-Oct-2-enoyl-[acp] <=> Octanoyl-[acp]. Octanoyl-[acp] + NAD+ <=> trans-Oct-2-enoyl-[acp] + NADH + H+ (R04958, EC 1.3.1.9). Catalysed by enoyl-[acyl-carrier protein] reductase I: A4G25_04870. Alternatively: Octanoyl-[acp] + NADP+ <=> trans-Oct-2-enoyl-[acp] + NADPH + H+ (R04959, EC 1.3.1.10). Catalysed by enoyl-[acyl-carrier protein] reductase I: A4G25_04870.
(13) Octanoyl-[acp] + Malonyl-[acyl-carrier protein] => 3-Oxodecanoyl-[acp]. Octanoyl-[acp] + Malonyl-[acyl-carrier protein] <=> 3-Oxodecanoyl-[acp] + CO2 + Acyl-carrier protein (R04960, EC 2.3.1.179). Catalysed by 3-oxoacyl-[acyl-carrier-protein] synthase II: A4G25_04995.
(14) 3-Oxodecanoyl-[acp] <=> (3R)-3-Hydroxydecanoyl-[acyl-carrier protein]. (3R)-3-Hydroxydecanoyl-[acyl-carrier protein] + NADP+ <=> 3-Oxodecanoyl-[acp] + NADPH (R04534, EC 1.1.1.100). Catalysed by 3-oxoacyl-[acyl-carrier protein] reductase: A4G25_02835, A4G25_03115, A4G25_08100, A4G25_08730, A4G25_08765.
(15) (3R)-3-Hydroxydecanoyl-[acyl-carrier protein] <=> trans-Dec-2-enoyl-[acp]. (3R)-3-Hydroxydecanoyl-[acyl-carrier protein] <=> trans-Dec-2-enoyl-[acp] + H2O (R04535, EC 4.2.1.59). Catalysed by 3-hydroxyacyl-[acyl-carrier-protein] dehydratase: A4G25_12160.
(16) trans-Dec-2-enoyl-[acp] <=> Decanoyl-[acp]. Decanoyl-[acp] + NAD+ <=> trans-Dec-2-enoyl-[acp] + NADH + H+ (R04961, EC 1.3.1.9). Catalysed by enoyl-[acyl-carrier protein] reductase I: A4G25_04870. Alternatively: Decanoyl-[acp] + NADP+ <=> trans-Dec-2-enoyl-[acp] + NADPH + H+ (R04962, EC 1.3.1.10). Catalysed by enoyl-[acyl-carrier protein] reductase I: A4G25_04870.
(17) Decanoyl-[acp] + Malonyl-[acyl-carrier protein] => 3-Oxododecanoyl-[acp]. Decanoyl-[acp] + Malonyl-[acyl-carrier protein] <=> 3-Oxododecanoyl-[acp] + CO2 + Acyl-carrier protein (R04963, EC 2.3.1.179). Catalysed by 3-oxoacyl-[acyl-carrier-protein] synthase II: A4G25_04995.
(18) 3-Oxododecanoyl-[acp] <=> (3R)-3-Hydroxydodecanoyl-[acyl-carrier protein]. (3R)-3-Hydroxydodecanoyl-[acyl-carrier protein] + NADP+ <=> 3-Oxododecanoyl-[acp] + NADPH + H+ (R04964, EC 1.1.1.100). Catalysed by 3-oxoacyl-[acyl-carrier protein] reductase: A4G25_02835, A4G25_03115, A4G25_08100, A4G25_08730, A4G25_08765.
(19) (3R)-3-Hydroxydodecanoyl-[acyl-carrier protein] <=> trans-Dodec-2-enoyl-[acp]. (3R)-3-Hydroxydodecanoyl-[acyl-carrier protein] <=> trans-Dodec-2-enoyl-[acp] + H2O (R04965, EC 4.2.1.59). Catalysed by 3-hydroxyacyl-[acyl-carrier-protein] dehydratase: A4G25_12160.
(20) trans-Dodec-2-enoyl-[acp] <=> Dodecanoyl-[acyl-carrier protein]. Dodecanoyl-[acyl-carrier protein] + NAD+ <=> trans-Dodec-2-enoyl-[acp] + NADH + H+ (R04724, EC 1.3.1.9). Catalysed by enoyl-[acyl-carrier protein] reductase I: A4G25_04870. Alternatively: Dodecanoyl-[acyl-carrier protein] + NADP+ <=> trans-Dodec-2-enoyl-[acp] + NADPH + H+ (R04725, EC 1.3.1.10). Catalysed by enoyl-[acyl-carrier protein] reductase I: A4G25_04870.
(21) Dodecanoyl-[acyl-carrier protein] + Malonyl-[acyl-carrier protein] => 3-Oxotetradecanoyl-[acp]. Dodecanoyl-[acyl-carrier protein] + Malonyl-[acyl-carrier protein] <=> 3-Oxotetradecanoyl-[acp] + CO2 + Acyl-carrier protein (R04726, EC 2.3.1.179). Catalysed by 3-oxoacyl-[acyl-carrier-protein] synthase II: A4G25_04995.
(22) 3-Oxotetradecanoyl-[acp] <=> (3R)-3-Hydroxytetradecanoyl-[acyl-carrier protein]. (3R)-3-Hydroxytetradecanoyl-[acyl-carrier protein] + NADP+ <=> 3-Oxotetradecanoyl-[acp] + NADPH + H+ (R04566, EC 1.1.1.100). Catalysed by 3-oxoacyl-[acyl-carrier protein] reductase: A4G25_02835, A4G25_03115, A4G25_08100, A4G25_08730, A4G25_08765.
(23) (3R)-3-Hydroxytetradecanoyl-[acyl-carrier protein] <=> trans-Tetradec-2-enoyl-[acp]. (3R)-3-Hydroxytetradecanoyl-[acyl-carrier protein] <=> trans-Tetradec-2-enoyl-[acp] + H2O (R04568, EC 4.2.1.59). Catalysed by 3-hydroxyacyl-[acyl-carrier-protein] dehydratase: A4G25_12160.
(24) trans-Tetradec-2-enoyl-[acp] <=> Tetradecanoyl-[acp]. Tetradecanoyl-[acp] + NAD+ <=> trans-Tetradec-2-enoyl-[acp] + NADH + H+ (R04966, EC 1.3.1.9). Catalysed by enoyl-[acyl-carrier protein] reductase I: A4G25_04870. Alternatively: Tetradecanoyl-[acp] + NADP+ <=> trans-Tetradec-2-enoyl-[acp] + NADPH + H+ (R04967, EC 1.3.1.10). Catalysed by enoyl-[acyl-carrier protein] reductase I: A4G25_04870.
(25) Tetradecanoyl-[acp] + Malonyl-[acyl-carrier protein] => 3-Oxohexadecanoyl-[acp]. Tetradecanoyl-[acp] + Malonyl-[acyl-carrier protein] <=> 3-Oxohexadecanoyl-[acp] + CO2 + Acyl-carrier protein (R04968, EC 2.3.1.179). Catalysed by 3-oxoacyl-[acyl-carrier-protein] synthase II: A4G25_04995.
(26) 3-Oxohexadecanoyl-[acp] <=> (3R)-3-Hydroxypalmitoyl-[acyl-carrier protein]. (3R)-3-Hydroxypalmitoyl-[acyl-carrier protein] + NADP+ <=> 3-Oxohexadecanoyl-[acp] + NADPH + H+ (R04543, EC 1.1.1.100). Catalysed by 3-oxoacyl-[acyl-carrier protein] reductase: A4G25_02835, A4G25_03115, A4G25_08100, A4G25_08730, A4G25_08765.
(27) (3R)-3-Hydroxypalmitoyl-[acyl-carrier protein] <=> trans-Hexadec-2-enoyl-[acp]. (3R)-3-Hydroxypalmitoyl-[acyl-carrier protein] <=> trans-Hexadec-2-enoyl-[acp] + H2O (R04544, EC 4.2.1.59). Catalysed by 3-hydroxyacyl-[acyl-carrier-protein] dehydratase: A4G25_12160.
(28) trans-Hexadec-2-enoyl-[acp] <=> Hexadecanoyl-[acp]. Hexadecanoyl-[acp] + NAD+ <=> trans-Hexadec-2-enoyl-[acp] + NADH + H+ (R04969, EC 1.3.1.9). Catalysed by enoyl-[acyl-carrier protein] reductase I: A4G25_04870. Alternatively: Hexadecanoyl-[acp] + NADP+ <=> trans-Hexadec-2-enoyl-[acp] + NADPH + H+ (R04970, EC 1.3.1.10). Catalysed by enoyl-[acyl-carrier protein] reductase I: A4G25_04870.

Reaction sequence 2 (genes listed for only part of it)
(1) Acetyl-CoA <=> Malonyl-CoA. ATP + Acetyl-CoA + HCO3- <=> ADP + Orthophosphate + Malonyl-CoA (R00742, EC 6.4.1.2). Catalysed by acetyl-CoA carboxylase, biotin carboxylase subunit: A4G25_01720, A4G25_09940; acetyl-CoA carboxylase carboxyl transferase subunit alpha: A4G25_00980; acetyl-CoA carboxylase carboxyl transferase subunit beta: A4G25_00975; acetyl-CoA carboxylase biotin carboxyl carrier protein: A4G25_01715, A4G25_09935.
(2) Malonyl-CoA => Malonyl-[acyl-carrier protein]. Malonyl-CoA + Acyl-carrier protein <=> CoA + Malonyl-[acyl-carrier protein] (R01626, EC 2.3.1.39). Catalysed by [acyl-carrier-protein] S-malonyltransferase: A4G25_03120.
(3) From the substrate of step 1: Acetyl-CoA => Acetyl-[acyl-carrier protein]. Reaction R01624. No gene is listed for this step.
(4) Acetyl-[acyl-carrier protein] + Malonyl-[acyl-carrier protein] => Acetoacetyl-[acp]. Reaction R04355 (A4G25_04995), as in step 1 of reaction sequence 1.
- Alternative to steps 3-4: Acetyl-CoA + Malonyl-[acyl-carrier protein] => Acetoacetyl-[acp]. Acetyl-CoA + Malonyl-[acyl-carrier protein] <=> Acetoacetyl-[acp] + CoA + CO2 (R10707, EC 2.3.1.180). Catalysed by 3-oxoacyl-[acyl-carrier-protein] synthase III: A4G25_05000.

Further reactions
- Hexadecanoic acid => Palmitoyl-CoA. ATP + Hexadecanoic acid + CoA <=> AMP + Palmitoyl-CoA + Diphosphate (R01280, EC 6.2.1.3). Catalysed by long-chain-fatty-acid---CoA ligase: A4G25_08190, A4G25_09770.
- Acyl-[acyl-carrier protein] + Malonyl-[acyl-carrier protein] => 3-Oxoacyl-[acyl-carrier protein]. Acyl-[acyl-carrier protein] + Malonyl-[acyl-carrier protein] <=> 3-Oxoacyl-[acyl-carrier protein] + CO2 + Acyl-carrier protein (R02768, EC 2.3.1.179). Catalysed by 3-oxoacyl-[acyl-carrier-protein] synthase II: A4G25_04995.
- 3-Oxoacyl-[acyl-carrier protein] <=> (3R)-3-Hydroxyacyl-[acyl-carrier protein]. (3R)-3-Hydroxyacyl-[acyl-carrier protein] + NADP+ <=> 3-Oxoacyl-[acyl-carrier protein] + NADPH + H+ (R02767, EC 1.1.1.100). Catalysed by 3-oxoacyl-[acyl-carrier protein] reductase: A4G25_02835, A4G25_03115, A4G25_08100, A4G25_08730, A4G25_08765.
- (3R)-3-Hydroxyacyl-[acyl-carrier protein] <=> trans-2,3-Dehydroacyl-[acyl-carrier protein]. (3R)-3-Hydroxyacyl-[acyl-carrier protein] <=> trans-2,3-Dehydroacyl-[acyl-carrier protein] + H2O (R10208, EC 4.2.1.59). Catalysed by 3-hydroxyacyl-[acyl-carrier-protein] dehydratase: A4G25_12160.
- trans-2,3-Dehydroacyl-[acyl-carrier protein] <=> Acyl-[acyl-carrier protein]. Acyl-[acyl-carrier protein] + NAD+ <=> trans-2,3-Dehydroacyl-[acyl-carrier protein] + NADH + H+ (R01403, EC 1.3.1.9). Catalysed by enoyl-[acyl-carrier protein] reductase I: A4G25_04870.
- trans-2,3-Dehydroacyl-[acyl-carrier protein] <=> Acyl-[acyl-carrier protein]. Acyl-[acyl-carrier protein] + NADP+ <=> trans-2,3-Dehydroacyl-[acyl-carrier protein] + NADPH + H+ (R01404, EC 1.3.1.10). Catalysed by enoyl-[acyl-carrier protein] reductase I: A4G25_04870.
- Hexadecanoyl-[acp] + Malonyl-[acyl-carrier protein] => 3-Oxostearoyl-[acp]. Hexadecanoyl-[acp] + Malonyl-[acyl-carrier protein] <=> 3-Oxostearoyl-[acp] + Acyl-carrier protein + CO2 (R07762, EC 2.3.1.179). Catalysed by 3-oxoacyl-[acyl-carrier-protein] synthase II: A4G25_04995.
- 3-Oxostearoyl-[acp] <=> (3R)-3-Hydroxyoctadecanoyl-[acyl-carrier protein]. 3-Oxostearoyl-[acp] + NADPH + H+ <=> (3R)-3-Hydroxyoctadecanoyl-[acyl-carrier protein] + NADP+ (R07763, EC 1.1.1.100). Catalysed by 3-oxoacyl-[acyl-carrier protein] reductase: A4G25_02835, A4G25_03115, A4G25_08100, A4G25_08730, A4G25_08765.
- (3R)-3-Hydroxyoctadecanoyl-[acyl-carrier protein] <=> (2E)-Octadecenoyl-[acp]. (3R)-3-Hydroxyoctadecanoyl-[acyl-carrier protein] <=> (2E)-Octadecenoyl-[acp] + H2O (R07764, EC 2.3.1.-, 4.2.1.-). Catalysed by 3-hydroxyacyl-[acyl-carrier-protein] dehydratase: A4G25_12160.
- (2E)-Octadecenoyl-[acp] <=> Octadecanoyl-[acyl-carrier protein]. (2E)-Octadecenoyl-[acp] + NADH + H+ <=> Octadecanoyl-[acyl-carrier protein] + NAD+ (R07765, EC 1.3.1.9). Catalysed by enoyl-[acyl-carrier protein] reductase I: A4G25_04870.
- Long-chain fatty acid => Long-chain acyl-CoA. ATP + Long-chain fatty acid + CoA <=> AMP + Diphosphate + Long-chain acyl-CoA (R00390, EC 6.2.1.3). Catalysed by long-chain-fatty-acid---CoA ligase: A4G25_08190, A4G25_09770.

Other genes on the map
- A4G25_03110: acyl carrier protein [K02078]

Compounds on the reference map, across all species
Acetyl-CoA; Malonyl-CoA; Palmitoyl-CoA; Acyl-[acyl-carrier protein]; Acyl-carrier protein; Hexadecanoic acid; Malonate; Long-chain fatty acid; 3-Oxoacyl-[acyl-carrier protein]; trans-2,3-Dehydroacyl-[acyl-carrier protein]; (9Z)-Octadecenoic acid; Oleoyl-[acyl-carrier protein]; Malonyl-[acyl-carrier protein]; (3R)-3-Hydroxyacyl-[acyl-carrier protein]; Octadecanoic acid; Decanoic acid; Dodecanoic acid; Long-chain acyl-CoA; Acetyl-[acyl-carrier protein]; Octadecanoyl-[acyl-carrier protein]; cis-Dec-3-enoyl-[acp]; But-2-enoyl-[acyl-carrier protein]; (3R)-3-Hydroxybutanoyl-[acyl-carrier protein]; (3R)-3-Hydroxydecanoyl-[acyl-carrier protein]; (3R)-3-Hydroxyoctanoyl-[acyl-carrier protein]; (3R)-3-Hydroxypalmitoyl-[acyl-carrier protein]; (3R)-3-Hydroxytetradecanoyl-[acyl-carrier protein]; Dodecanoyl-[acyl-carrier protein]; Acetoacetyl-[acp]; Butyryl-[acp]; 3-Oxohexanoyl-[acp]; (3R)-3-Hydroxyhexanoyl-[acyl-carrier protein]; trans-Hex-2-enoyl-[acp]; Hexanoyl-[acp]; 3-Oxooctanoyl-[acp]; trans-Oct-2-enoyl-[acp]; Octanoyl-[acp]; 3-Oxodecanoyl-[acp]; trans-Dec-2-enoyl-[acp]; Decanoyl-[acp]; 3-Oxododecanoyl-[acp]; (3R)-3-Hydroxydodecanoyl-[acyl-carrier protein]; trans-Dodec-2-enoyl-[acp]; 3-Oxotetradecanoyl-[acp]; trans-Tetradec-2-enoyl-[acp]; Tetradecanoyl-[acp]; 3-Oxohexadecanoyl-[acp]; trans-Hexadec-2-enoyl-[acp]; Hexadecanoyl-[acp]; Octanoic acid; Tetradecanoic acid; (9Z)-Hexadecenoic acid; 3-Oxostearoyl-[acp]; (3R)-3-Hydroxyoctadecanoyl-[acyl-carrier protein]; (2E)-Octadecenoyl-[acp]; Hexadecenoyl-[acyl-carrier protein]; Long-chain acyl-[acyl-carrier protein]; n-7 Unsaturated acyl-[acyl-carrier protein]

Name of this pathway: Fatty acid biosynthesis - Staphylococcus condimenti
KEGG pathway scv00061
Class: Metabolism > Lipid metabolism

Modules complete in this genome
- beta-Oxidation, acyl-CoA synthesis (M00086)
- Fatty acid biosynthesis, initiation (M00082)
- Fatty acid biosynthesis, elongation (M00083)

Related pathways
- Citrate cycle (TCA cycle); Fatty acid degradation; beta-Alanine metabolism; Glycerolipid metabolism; Glycerophospholipid metabolism; Pyruvate metabolism; Lipoic acid metabolism
